UMP biosynthesis via salvage pathway in Aspergillus campestris IBT 28561

Class: Pyrimidine metabolism. Proteins placed by automatic annotation (unreviewed entries).

Sub-pathway: UMP from uridine
Step 1 of 1: uridine/cytidine kinase (EC 2.7.1.48). Genes: P168DRAFT_311537 (A0A2I1CZC1)
  uridine + ATP = UMP + ADP + H(+) [RHEA:16825]
  cytidine + ATP = CMP + ADP + H(+) [RHEA:24674]
